Inositol phosphate metabolism - Aphelocoma coerulescens (scrub jay)
KEGG pathway acoe00562
Organism: Aphelocoma coerulescens (scrub jay) (Eukaryotes > Animals > Birds > Passeriformes)
Genes are placed on KEGG's reference pathway by orthology. The organism may not use every step.
Only part of this genome's gene assignments is listed here.
Class: Metabolism > Carbohydrate metabolism

[Inositol phosphate metabolism, PI=> PIP2 => Ins(1,4,5)P3 => Ins(1,3,4,5)P4 (module M00130, complete in this genome)]
1) 1-Phosphatidyl-D-myo-inositol => 1-Phosphatidyl-1D-myo-inositol 4-phosphate. ATP + 1-Phosphatidyl-D-myo-inositol <=> ADP + 1-Phosphatidyl-1D-myo-inositol 4-phosphate (R03361, EC 2.7.1.67). Catalysed by phosphatidylinositol 4-kinase A: PI4KA (138119363); phosphatidylinositol 4-kinase type 2: PI4K2B (138109921), PI4K2A (138112542); phosphatidylinositol 4-kinase B: PI4KB (138098760).
2) 1-Phosphatidyl-1D-myo-inositol 4-phosphate => 1-Phosphatidyl-D-myo-inositol 4,5-bisphosphate. ATP + 1-Phosphatidyl-1D-myo-inositol 4-phosphate <=> ADP + 1-Phosphatidyl-D-myo-inositol 4,5-bisphosphate (R03469, EC 2.7.1.68). Catalysed by 1-phosphatidylinositol-4-phosphate 5-kinase: 138098459, PIP5K1C (138099709), PIP5K1B (138102989).
3) 1-Phosphatidyl-D-myo-inositol 4,5-bisphosphate => D-myo-Inositol 1,4,5-trisphosphate. 1-Phosphatidyl-D-myo-inositol 4,5-bisphosphate + H2O <=> D-myo-Inositol 1,4,5-trisphosphate + 1,2-Diacyl-sn-glycerol (R03435, EC 3.1.4.11). Catalysed by phosphatidylinositol phospholipase C, gamma-1: 138105512, PLCG1 (138121057); phosphatidylinositol phospholipase C, delta: PLCD3 (138099142), PLCD1 (138106173), PLCD4 (138113079); phosphatidylinositol phospholipase C, beta: PLCB3 (138100332), PLCB1 (138107578), PLCB4 (138107581), PLCB2 (138111230); phosphatidylinositol phospholipase C, gamma-2: PLCG2 (138117147); phosphatidylinositol phospholipase C, epsilon: PLCE1 (138112483); phosphatidylinositol phospholipase C, zeta: PLCZ1 (138104357); phosphatidylinositol phospholipase C, eta: PLCH1 (138114729), PLCH2 (138121401).
4) D-myo-Inositol 1,4,5-trisphosphate => 1D-myo-Inositol 1,3,4,5-tetrakisphosphate. ATP + D-myo-Inositol 1,4,5-trisphosphate <=> ADP + 1D-myo-Inositol 1,3,4,5-tetrakisphosphate (R03433, EC 2.7.1.127). Catalysed by 1D-myo-inositol-triphosphate 3-kinase: ITPKB (138107722), ITPKA (138111491).

[Inositol phosphate metabolism, Ins(1,3,4,5)P4 => Ins(1,3,4)P3 => myo-inositol (module M00131, complete in this genome)]
1) 1D-myo-Inositol 1,3,4,5-tetrakisphosphate => 1D-myo-Inositol 1,3,4-trisphosphate. 1D-myo-Inositol 1,3,4,5-tetrakisphosphate + H2O <=> 1D-myo-Inositol 1,3,4-trisphosphate + Orthophosphate (R03430, EC 3.1.3.56). Catalysed by inositol polyphosphate 5-phosphatase INPP5A: INPP5A (138112746); inositol polyphosphate 5-phosphatase INPP5J/K: INPP5J (138119403), INPP5K (138120542).
2) 1D-myo-Inositol 1,3,4-trisphosphate => D-myo-Inositol 3,4-bisphosphate. 1D-myo-Inositol 1,3,4-trisphosphate + H2O <=> D-myo-Inositol 3,4-bisphosphate + Orthophosphate (R03427, EC 3.1.3.57). Catalysed by inositol polyphosphate 1-phosphatase: INPP1 (138100957).
3) D-myo-Inositol 3,4-bisphosphate => 1D-myo-Inositol 3-phosphate. D-myo-Inositol 3,4-bisphosphate + H2O <=> 1D-myo-Inositol 3-phosphate + Orthophosphate (R04372, EC 3.1.3.66). Catalysed by inositol polyphosphate-4-phosphatase: INPP4A (138105935), INPP4B (138109412).
4) 1D-myo-Inositol 3-phosphate => myo-Inositol. 1D-myo-Inositol 3-phosphate + H2O <=> myo-Inositol + Orthophosphate (R01187, EC 3.1.3.25). Catalysed by myo-inositol-1(or 4)-monophosphatase: IMPA2 (138104977), IMPA1 (138105257).

[Inositol phosphate metabolism, Ins(1,3,4)P3 => phytate (module M00132, complete in this genome)]
1) 1D-myo-Inositol 1,3,4-trisphosphate => 1D-myo-Inositol 1,3,4,6-tetrakisphosphate. ATP + 1D-myo-Inositol 1,3,4-trisphosphate <=> ADP + 1D-myo-Inositol 1,3,4,6-tetrakisphosphate (R03429, EC 2.7.1.159). Catalysed by inositol-1,3,4-trisphosphate 5/6-kinase / inositol-tetrakisphosphate 1-kinase: ITPK1 (138111787).
2) 1D-myo-Inositol 1,3,4,6-tetrakisphosphate => 1D-myo-Inositol 1,3,4,5,6-pentakisphosphate. ATP + 1D-myo-Inositol 1,3,4,6-tetrakisphosphate <=> ADP + 1D-myo-Inositol 1,3,4,5,6-pentakisphosphate (R03478, EC 2.7.1.140). Catalysed by inositol-polyphosphate multikinase: IPMK (138112153).
3) 1D-myo-Inositol 1,3,4,5,6-pentakisphosphate => Phytic acid. Phytic acid + ADP <=> 1D-myo-Inositol 1,3,4,5,6-pentakisphosphate + ATP (R05202, EC 2.7.1.158). Catalysed by inositol-pentakisphosphate 2-kinase: IPPK (138117647).

[Further reactions]
1-Phosphatidyl-D-myo-inositol => Inositol 1-phosphate. 1-Phosphatidyl-D-myo-inositol + H2O <=> Inositol 1-phosphate + 1,2-Diacyl-sn-glycerol (R03332, EC 3.1.4.11, 4.6.1.13). Catalysed by phosphatidylinositol phospholipase C, gamma-1: 138105512, PLCG1; 1-phosphatidylinositol phosphodiesterase: 138114385; phosphatidylinositol phospholipase C, delta: PLCD3, PLCD1, PLCD4; phosphatidylinositol phospholipase C, beta: PLCB3, PLCB1, PLCB4, PLCB2; phosphatidylinositol phospholipase C, gamma-2: PLCG2; phosphatidylinositol phospholipase C, epsilon: PLCE1; phosphatidylinositol phospholipase C, zeta: PLCZ1; phosphatidylinositol phospholipase C, eta: PLCH1, PLCH2.
Inositol 1-phosphate => myo-Inositol. Inositol 1-phosphate + H2O <=> myo-Inositol + Orthophosphate (R01185, EC 3.1.3.25). Catalysed by myo-inositol-1(or 4)-monophosphatase: IMPA2, IMPA1.
3-Oxopropanoate => Acetyl-CoA. 3-Oxopropanoate + CoA + NAD+ <=> Acetyl-CoA + CO2 + NADH + H+ (R00705, EC 1.2.1.18, 1.2.1.27). Catalysed by malonate-semialdehyde dehydrogenase (acetylating) / methylmalonate-semialdehyde dehydrogenase: ALDH6A1 (138111678).
3-Oxopropanoate => Acetyl-CoA. 3-Oxopropanoate + CoA + NADP+ <=> Acetyl-CoA + CO2 + NADPH + H+ (R00706, EC 1.2.1.18). Catalysed by malonate-semialdehyde dehydrogenase (acetylating) / methylmalonate-semialdehyde dehydrogenase: ALDH6A1.
Glycerone phosphate => D-Glyceraldehyde 3-phosphate. D-Glyceraldehyde 3-phosphate <=> Glycerone phosphate (R01015, EC 5.3.1.1). Catalysed by triosephosphate isomerase (TIM): TPI1 (138111901).
myo-Inositol => D-Glucuronate. myo-Inositol + Oxygen <=> D-Glucuronate + H2O (R01184, EC 1.13.99.1). Catalysed by inositol oxygenase: MIOX (138104505).
myo-Inositol => 1-Phosphatidyl-D-myo-inositol. CDP-diacylglycerol + myo-Inositol <=> CMP + 1-Phosphatidyl-D-myo-inositol (R01802, EC 2.7.8.11). Catalysed by CDP-diacylglycerol--inositol 3-phosphatidyltransferase: 138101147.
1-Phosphatidyl-D-myo-inositol => 1-Phosphatidyl-1D-myo-inositol 3-phosphate. ATP + 1-Phosphatidyl-D-myo-inositol <=> ADP + 1-Phosphatidyl-1D-myo-inositol 3-phosphate (R03362, EC 2.7.1.137, 2.7.1.154). Catalysed by phosphatidylinositol 3-kinase: PIK3C3 (138103391); phosphatidylinositol-4-phosphate 3-kinase: PIK3C2B (138098984), PIK3C2G (138104356), PIK3C2A (138111311).
1-Phosphatidyl-1D-myo-inositol 3-phosphate => 1-Phosphatidyl-D-myo-inositol. 1-Phosphatidyl-1D-myo-inositol 3-phosphate + H2O <=> 1-Phosphatidyl-D-myo-inositol + Orthophosphate (R03363, EC 3.1.3.64, 3.1.3.67). Catalysed by myotubularin: MTM1 (138110487); phosphatidylinositol-3,4,5-trisphosphate 3-phosphatase and dual-specificity protein phosphatase PTEN: PTEN (138112169).
Phosphatidylinositol-3,4,5-trisphosphate => 1-Phosphatidyl-D-myo-inositol 4,5-bisphosphate. Phosphatidylinositol-3,4,5-trisphosphate + H2O <=> 1-Phosphatidyl-D-myo-inositol 4,5-bisphosphate + Orthophosphate (R04513, EC 3.1.3.67). Catalysed by phosphatidylinositol-3,4,5-trisphosphate 3-phosphatase and dual-specificity protein phosphatase PTEN: PTEN.
1-Phosphatidyl-D-myo-inositol 4,5-bisphosphate => 1-Phosphatidyl-1D-myo-inositol 4-phosphate. 1-Phosphatidyl-D-myo-inositol 4,5-bisphosphate + H2O <=> 1-Phosphatidyl-1D-myo-inositol 4-phosphate + Orthophosphate (R04404, EC 3.1.3.36). Catalysed by inositol polyphosphate 5-phosphatase INPP5B/F: INPP5B (138098147), OCRL (138110642); inositol polyphosphate 5-phosphatase INPP5E: INPP5E (138119606); synaptojanin: 138100655, SYNJ2 (138108227), SYNJ1 (138117152).
1-Phosphatidyl-1D-myo-inositol 4-phosphate => 1-Phosphatidyl-1D-myo-inositol 3,4-bisphosphate. ATP + 1-Phosphatidyl-1D-myo-inositol 4-phosphate <=> ADP + 1-Phosphatidyl-1D-myo-inositol 3,4-bisphosphate (R05795, EC 2.7.1.154). Catalysed by phosphatidylinositol-4-phosphate 3-kinase: PIK3C2B, PIK3C2G, PIK3C2A.
1-Phosphatidyl-1D-myo-inositol 3,4-bisphosphate => 1-Phosphatidyl-1D-myo-inositol 3-phosphate. 1-Phosphatidyl-1D-myo-inositol 3,4-bisphosphate + H2O <=> 1-Phosphatidyl-1D-myo-inositol 3-phosphate + Orthophosphate (R07299, EC 3.1.3.66). Catalysed by inositol polyphosphate-4-phosphatase: INPP4A, INPP4B.
1-Phosphatidyl-1D-myo-inositol 3-phosphate => 1-Phosphatidyl-1D-myo-inositol 3,5-bisphosphate. ATP + 1-Phosphatidyl-1D-myo-inositol 3-phosphate <=> ADP + 1-Phosphatidyl-1D-myo-inositol 3,5-bisphosphate (R05802, EC 2.7.1.150). Catalysed by 1-phosphatidylinositol-3-phosphate 5-kinase: 138113667.
1-Phosphatidyl-1D-myo-inositol 3,5-bisphosphate => 1-Phosphatidyl-1D-myo-inositol 5-phosphate. 1-Phosphatidyl-1D-myo-inositol 3,5-bisphosphate + H2O <=> 1-Phosphatidyl-1D-myo-inositol 5-phosphate + Orthophosphate (R10928, EC 3.1.3.95). Catalysed by myotubularin: MTM1; myotubularin-related protein 1/2: MTMR2 (138110300), MTMR1 (138110485); myotubularin-related protein 3/4: MTMR3 (138119479), MTMR4 (138120743); myotubularin-related protein 6/7/8: MTMR6 (138109631), MTMR7 (138109819), MTMR8 (138110606); myotubularin-related protein 14: MTMR14 (138117403).
1-Phosphatidyl-1D-myo-inositol 5-phosphate => 1-Phosphatidyl-D-myo-inositol 4,5-bisphosphate. ATP + 1-Phosphatidyl-1D-myo-inositol 5-phosphate <=> ADP + 1-Phosphatidyl-D-myo-inositol 4,5-bisphosphate (R05803, EC 2.7.1.149). Catalysed by 1-phosphatidylinositol-5-phosphate 4-kinase: PIP4K2B (138099446), PIP4K2C (138099970), PIP4K2A (138106284).
1-Phosphatidyl-D-myo-inositol 4,5-bisphosphate => Phosphatidylinositol-3,4,5-trisphosphate. ATP + 1-Phosphatidyl-D-myo-inositol 4,5-bisphosphate <=> ADP + Phosphatidylinositol-3,4,5-trisphosphate (R04545, EC 2.7.1.153). Catalysed by phosphatidylinositol-4,5-bisphosphate 3-kinase catalytic subunit alpha/beta/delta: PIK3CA (138114815), PIK3CB (138114947), PIK3CD (138121449); phosphatidylinositol-4,5-bisphosphate 3-kinase catalytic subunit gamma: PIK3CG (138098299).
Phosphatidylinositol-3,4,5-trisphosphate => 1-Phosphatidyl-1D-myo-inositol 3,4-bisphosphate. Phosphatidylinositol-3,4,5-trisphosphate + H2O <=> 1-Phosphatidyl-1D-myo-inositol 3,4-bisphosphate + Orthophosphate (R09827, EC 3.1.3.36, 3.1.3.86). Catalysed by inositol polyphosphate 5-phosphatase INPP5B/F: INPP5B, OCRL; phosphatidylinositol-3,4,5-trisphosphate 5-phosphatase 1: INPP5D (138114670); phosphatidylinositol-3,4,5-trisphosphate 5-phosphatase 2: 138110347, INPPL1 (138114300); inositol polyphosphate 5-phosphatase INPP5E: INPP5E; synaptojanin: 138100655, SYNJ2, SYNJ1.
1-Phosphatidyl-1D-myo-inositol 3,5-bisphosphate => 1-Phosphatidyl-1D-myo-inositol 3-phosphate. 1-Phosphatidyl-1D-myo-inositol 3,5-bisphosphate + H2O <=> 1-Phosphatidyl-1D-myo-inositol 3-phosphate + Orthophosphate (R12124, EC 3.1.3.-). Catalysed by phosphatidylinositol 3,5-bisphosphate 5-phosphatase: FIG4 (138108394).
1-Phosphatidyl-1D-myo-inositol 4-phosphate => 1-Phosphatidyl-D-myo-inositol. 1-Phosphatidyl-1D-myo-inositol 4-phosphate + H2O <=> 1-Phosphatidyl-D-myo-inositol + Orthophosphate (R11680, EC 3.1.3.-). Catalysed by phosphatidylinositol 4-phosphatase: SACM1L (138106634); phosphatidylinositol 4-phosphatase: INPP5F (138112682).
D-myo-Inositol 1,4,5-trisphosphate => 1D-myo-Inositol 1,4-bisphosphate. D-myo-Inositol 1,4,5-trisphosphate + H2O <=> 1D-myo-Inositol 1,4-bisphosphate + Orthophosphate (R03394, EC 3.1.3.56). Catalysed by inositol polyphosphate 5-phosphatase INPP5A: INPP5A; inositol polyphosphate 5-phosphatase INPP5J/K: INPP5J, INPP5K.
1D-myo-Inositol 1,4-bisphosphate => myo-Inositol 4-phosphate. 1D-myo-Inositol 1,4-bisphosphate + H2O <=> myo-Inositol 4-phosphate + Orthophosphate (R03393, EC 3.1.3.57). Catalysed by inositol polyphosphate 1-phosphatase: INPP1.
myo-Inositol 4-phosphate => myo-Inositol. myo-Inositol 4-phosphate + H2O <=> myo-Inositol + Orthophosphate (R01186, EC 3.1.3.25). Catalysed by myo-inositol-1(or 4)-monophosphatase: IMPA2, IMPA1.
D-myo-Inositol 1,4,5-trisphosphate => 1D-myo-Inositol 1,4,5,6-tetrakisphosphate. ATP + D-myo-Inositol 1,4,5-trisphosphate <=> ADP + 1D-myo-Inositol 1,4,5,6-tetrakisphosphate (R05800, EC 2.7.1.151). Catalysed by inositol-polyphosphate multikinase: IPMK.
1D-myo-Inositol 1,4,5,6-tetrakisphosphate => 1D-myo-Inositol 1,3,4,5,6-pentakisphosphate. ATP + 1D-myo-Inositol 1,4,5,6-tetrakisphosphate <=> ADP + 1D-myo-Inositol 1,3,4,5,6-pentakisphosphate (R05801, EC 2.7.1.151). Catalysed by inositol-polyphosphate multikinase: IPMK.
1D-myo-Inositol 1,3,4,5-tetrakisphosphate => D-myo-Inositol 1,4,5-trisphosphate. 1D-myo-Inositol 1,3,4,5-tetrakisphosphate + H2O <=> D-myo-Inositol 1,4,5-trisphosphate + Orthophosphate (R03434, EC 3.1.3.62). Catalysed by multiple inositol-polyphosphate phosphatase / 2,3-bisphosphoglycerate 3-phosphatase: MINPP1 (138112166).
1D-myo-Inositol 1,3,4-trisphosphate => 1D-myo-Inositol 1,3,4,5-tetrakisphosphate. ATP + 1D-myo-Inositol 1,3,4-trisphosphate <=> ADP + 1D-myo-Inositol 1,3,4,5-tetrakisphosphate (R03428, EC 2.7.1.159). Catalysed by inositol-1,3,4-trisphosphate 5/6-kinase / inositol-tetrakisphosphate 1-kinase: ITPK1.
Phytic acid => 1-Diphosinositol pentakisphosphate. ATP + Phytic acid <=> ADP + 1-Diphosinositol pentakisphosphate (R05799, EC 2.7.4.24). Catalysed by inositol-hexakisphosphate/diphosphoinositol-pentakisphosphate 1-kinase: PPIP5K1 (138116419).
1-Diphosinositol pentakisphosphate => 1D-myo-Inositol 1,5-bis(diphosphate) 2,3,4,6-tetrakisphosphate. ATP + 1-Diphosinositol pentakisphosphate <=> ADP + 1D-myo-Inositol 1,5-bis(diphosphate) 2,3,4,6-tetrakisphosphate (R10548, EC 2.7.4.21). Catalysed by inositol-hexakisphosphate 5-kinase: IP6K3 (138098989), IP6K2 (138117321), IP6K1 (138117519).
Phytic acid => 5-PP-InsP5. ATP + Phytic acid <=> ADP + 5-PP-InsP5 (R09087, EC 2.7.4.21). Catalysed by inositol-hexakisphosphate 5-kinase: IP6K3, IP6K2, IP6K1.
5-PP-InsP5 => 1D-myo-Inositol 1,5-bis(diphosphate) 2,3,4,6-tetrakisphosphate. ATP + 5-PP-InsP5 <=> ADP + 1D-myo-Inositol 1,5-bis(diphosphate) 2,3,4,6-tetrakisphosphate (R08964, EC 2.7.4.24). Catalysed by inositol-hexakisphosphate/diphosphoinositol-pentakisphosphate 1-kinase: PPIP5K1.
D-myo-Inositol 1,3-bisphosphate => Inositol 1-phosphate. D-myo-Inositol 1,3-bisphosphate + H2O <=> Inositol 1-phosphate + Orthophosphate (R03330, EC 3.1.3.64). Catalysed by myotubularin: MTM1.
1D-myo-Inositol 3,4,5,6-tetrakisphosphate <=> 1D-myo-Inositol 1,3,4,5,6-pentakisphosphate. ATP + 1D-myo-Inositol 3,4,5,6-tetrakisphosphate <=> ADP + 1D-myo-Inositol 1,3,4,5,6-pentakisphosphate (R03479, EC 2.7.1.134). Catalysed by inositol-1,3,4-trisphosphate 5/6-kinase / inositol-tetrakisphosphate 1-kinase: ITPK1.
D-Glucose 6-phosphate <=> 1D-myo-Inositol 3-phosphate (R07324, EC 5.5.1.4). Catalysed by myo-inositol-1-phosphate synthase: ISYNA1 (138099695).

[Modules complete in this genome]
Inositol phosphate metabolism, PI=> PIP2 => Ins(1,4,5)P3 => Ins(1,3,4,5)P4 (M00130)
Inositol phosphate metabolism, Ins(1,3,4,5)P4 => Ins(1,3,4)P3 => myo-inositol (M00131)
Inositol phosphate metabolism, Ins(1,3,4)P3 => phytate (M00132)
